Organism: Rattus norvegicus (translated from human by orthology)
Evidence: text mining, prediction, high-throughput screens or automatic expansion of pathway diagrams; not curated as such by hand

Text-mined or predicted regulation:
1. Eno1-ps1 induces transcription of [this gene product] [ExTRI; PMID 12700240]
2. Eno1-ps20 induces transcription of [this gene product] [ExTRI; PMID 12700240]
3. Esr1 induces transcription of [this gene product] [GEREDB; PMID 18468914]
4. Irf3 induces transcription of [this gene product] [GEREDB; PMID 16502342]
5. Pitx1 (Pituitary homeobox 1) induces transcription of [this gene product] [ExTRI; PMID 12700240]
6. Transcription factors without a cited paper, each regulates transcription of [this gene product]: Ep300 [ENCODE-proximal]; Foxp1, Prdm14, Tal1 [PAZAR, DoRothEA confidence D]; Gata2 [ENCODE-proximal, PAZAR, DoRothEA confidence D]; Irf9, Satb1 [ReMap, DoRothEA confidence D]

Target: A6KKD5
Identifier: A6KKD5